Organism: Arabidopsis thaliana
Source: MapMan bin assignment (Mercator4 X4, Ensembl Plants 39)

Genes assigned to this bin (2):
- KCR1 (beta-ketoacyl reductase 1)
- KCR2 (beta-ketoacyl reductase 2)

MapMan bin: Lipid metabolism > fatty acid synthesis > fatty acid desaturation and elongation > fatty acid elongation > fatty acid elongation complex > KCR 3-ketoacyl-CoA reductase
Identifier: 5.1.9.4.1.2
Parent bin: Lipid metabolism > fatty acid synthesis > fatty acid desaturation and elongation > fatty acid elongation > fatty acid elongation complex
